# MAPK signaling pathway - Macaca thibetana thibetana (Pere David's macaque)
KEGG pathway mthb04010
Organism: Macaca thibetana thibetana (Pere David's macaque) (Eukaryotes > Animals > Mammals > Primates)
Derived from the reference map by orthology, which does not show that the pathway is active here.
Class: Environmental Information Processing > Signal transduction

The mitogen-activated protein kinase (MAPK) cascade is a highly conserved module that is involved in various cellular functions, including cell proliferation, differentiation and migration. Mammals express at least four distinctly regulated groups of MAPKs, extracellular signal-related kinases (ERK)-1/2, Jun amino-terminal kinases (JNK1/2/3), p38 proteins (p38alpha/beta/gamma/delta) and ERK5, that are activated by specific MAPKKs: MEK1/2 for ERK1/2, MKK3/6 for the p38, MKK4/7 (JNKK1/2) for the JNKs, and MEK5 for ERK5. Each MAPKK, however, can be activated by more than one MAPKKK, increasing the complexity and diversity of MAPK signalling. Presumably each MAPKKK confers responsiveness to distinct stimuli. For example, activation of ERK1/2 by growth factors depends on the MAPKKK c-Raf, but other MAPKKKs may activate ERK1/2 in response to pro-inflammatory stimuli.

[Interactions and regulation (reference wiring, genes placed by orthology)]
  3',5'-Cyclic AMP activates RAPGEF2 and PRKACG/PRKACA/PRKACB.
  RAPGEF2 activates HRAS group (HRAS, KRAS, NRAS, RRAS, RRAS2, MRAS).
  HRAS group activates BRAF, RAF1 and ARAF.
  HRAS group is linked to MAP3K1 (relation type not given).
  ARAF activates MAP2K1 and MAP2K2 by phosphorylation.
  MAP2K2 phosphorylates MAPK1/MAPK3.
  MAPK1/MAPK3 binds LAMTOR3.
  MAPK1/MAPK3 phosphorylates MAPT/126953300 [MAPT], STMN1, PLA2G4C group (PLA2G4C, PLA2G4A, PLA2G4D, PLA2G4F, PLA2G4E, PLA2G4B), MKNK2/MKNK1, RPS6KA3 group (RPS6KA3, RPS6KA6, RPS6KA2, RPS6KA1), ELK1/126934689 [ELK1]/126944416 [ELK1], ELK4 and the complex of MYC + MAX.
  LAMTOR3 binds MAP2K1 and MAP2K2.
  MAP2K1 phosphorylates MAPK1/MAPK3.
  RPS6KA3 group phosphorylates ATF4.
  MKNK2/MKNK1 phosphorylates ATF4.
  RAF1 phosphorylates MAP2K1 and MAP2K2.
  BRAF phosphorylates MAP2K1 and MAP2K2.
  MAP3K1 phosphorylates CHUK/IKBKB/IKBKG, MAP2K4, MAP2K1 and MAP2K2.
  CHUK/IKBKB/IKBKG acts indirectly on NFKB1 group (NFKB1, NFKB2, RELA, RELB).
  MAP2K4 binds MAPK8IP3, CRKL/CRK, FLNA and ARRB1/ARRB2.
  MAP2K4 phosphorylates MAPK10/MAPK9/MAPK8.
  MAPK8IP3 binds MAP3K1.
  MAPK10/MAPK9/MAPK8 binds MAPK8IP3 and CRKL/CRK.
  MAPK10/MAPK9/MAPK8 phosphorylates JUN/FOS, JUND, ELK1/126934689 [ELK1]/126944416 [ELK1] and TP53.
  MAPK10/MAPK9/MAPK8 inhibits NFATC1 and NFATC3 by phosphorylation.
  PRKACG/PRKACA/PRKACB phosphorylates RAP1A/RAP1B/126937705 [RAP1B].
  RAP1A/RAP1B/126937705 [RAP1B] activates BRAF.
  Diacylglycerol activates PRKCA/PRKCB/PRKCG and PRKACG/PRKACA/PRKACB.
  PRKCA/PRKCB/PRKCG phosphorylates HRAS group and RAF1.
  CACNA1A group (CACNA1A, CACNA1B, CACNA1C, CACNA1D, CACNA1E, CACNA1F, CACNA1G, CACNA1H, CACNA1I, CACNA1S, CACNA2D1, CACNA2D2, CACNA2D3, CACNA2D4, CACNB1, CACNB2, CACNB3, CACNB4, CACNG1, CACNG2, CACNG3, CACNG4, CACNG5, CACNG6, CACNG7, CACNG8) is linked to RASGRF1/RASGRF2 and RASGRP1 group (RASGRP1, RASGRP2, RASGRP3, RASGRP4) via Calcium cation.
  RASGRP1 group activates HRAS group.
  RASGRF1/RASGRF2 activates HRAS group.
  EGF group (EGF, TGFA, EREG, AREG, FGF1, FGF2, FGF6, FGF3, FGF4, FGF9, FGF22, FGF16, FGF18, FGF10, FGF7, FGF20, FGF17, FGF8, FGF19, FGF21, FGF23, NGF, BDNF, NTF3, NTF4, INS, IGF1, IGF2, PDGFA, PDGFB, PDGFD, PDGFC, CSF1, KITLG, FLT3LG, VEGFA, VEGFB, PGF, VEGFD, VEGFC, HGF, ANGPT1, ANGPT2, ANGPT4, EFNA4, EFNA3, EFNA1, EFNA2, EFNA5, GDNF, NRTN, ARTN, PSPN) activates EGFR group (EGFR, ERBB2, ERBB3, ERBB4, FGFR1, FGFR2, FGFR3, FGFR4, NGFR, NTRK1, NTRK2, INSR, IGF1R, PDGFRA, PDGFRB, CSF1R, KIT, FLT3, FLT1, FLT4, KDR, MET, TEK, EPHA2, RET).
  GNA12/GNG12/GNG14 activates RASA2.
  RASA2 inhibits HRAS group.
  SOS1/SOS2 binds GRB2.
  SOS1/SOS2 activates HRAS group.
  GRB2 binds EGFR group.
  NF1 inhibits HRAS group.
  RASA1 inhibits HRAS group.
  PTPRR group (PTPRR, PTPN5, PTPN7, DUSP3) inhibits MAPK1/MAPK3 by dephosphorylation.
  DUSP1 group (DUSP1, DUSP16, DUSP2, DUSP8, DUSP7, DUSP4, DUSP5, DUSP6, DUSP9, DUSP10) inhibits MAPK1/MAPK3 by dephosphorylation.
  HSPA8 group (HSPA8, HSPA1B, HSPA1L, 126943192 [HSPA1_6_8], 126953204 [HSPA1_6_8]) inhibits MAPK10/MAPK9/MAPK8.
  PPP3CA group (PPP3CA, PPP3CC, PPP3CB, PPP3R1, PPP3R2) dephosphorylates NFATC1 and NFATC3.
  The complex of SRF + ELK4 + ELK1/126934689 [ELK1]/126944416 [ELK1] induces expression of FOS.
  SRF binds ELK1/126934689 [ELK1]/126944416 [ELK1] and ELK4.
  RAC1 group (RAC1, CDC42, RAC2, RAC3, 126954326 [RAC1], 126953277 [CDC42]) activates MAP3K1 and PAK1/PAK2.
  PAK1/PAK2 phosphorylates MAP3K2/MAP3K3.
  MAP4K4 phosphorylates MAP3K1.
  MAP4K3 phosphorylates MAP3K1.
  MAP3K9/MAP3K10/MAP3K21 phosphorylates MAP2K7.
  MAP2K7 binds MAPK8IP3.
  MAP2K7 phosphorylates MAPK10/MAPK9/MAPK8.
  MAP3K8 phosphorylates MAP3K14, CHUK/IKBKB/IKBKG, MAP2K1 and MAP2K2.
  MAP3K14 acts indirectly on NFKB1 group.
  MAP3K14 phosphorylates CHUK/IKBKB/IKBKG.
  PPM1A inhibits MAP2K3, MAP2K6, MAP2K7 and MAP2K4 by dephosphorylation.
  MAP2K6 phosphorylates MAPK11 group (MAPK11, MAPK12, MAPK13, MAPK14).
  MAPK11 group phosphorylates ATF2, ELK1/126934689 [ELK1]/126944416 [ELK1], TP53, ELK4, DDIT3, MAX, MEF2C, MAPKAPK5, MAPKAPK2/MAPKAPK3, RPS6KA5/RPS6KA4 and CDC25B.
  RPS6KA5/RPS6KA4 phosphorylates ATF4.
  MAPKAPK2/MAPKAPK3 phosphorylates HSPB1 and ATF4.
  MAPKAPK5 phosphorylates HSPB1.
  MAP2K3 phosphorylates MAPK11 group.
  MAPK8IP1/MAPK8IP2 binds MAPK10/MAPK9/MAPK8, MAP2K7, MAP3K11 and MAP4K1.
  MAP4K1 phosphorylates MAP3K11.
  MAP3K11 binds MAPK8IP3.
  MAP3K11 phosphorylates MAP2K7.
  DUSP16 group (DUSP16, DUSP2, DUSP8, DUSP7, DUSP4, DUSP5, DUSP9, DUSP10) inhibits MAPK10/MAPK9/MAPK8 and MAPK11 group by dephosphorylation.
  MECOM inhibits MAPK10/MAPK9/MAPK8.
  TNF activates TNFRSF1A.
  TNFRSF1A is linked to TRADD (relation type not given).
  TRADD activates TRAF2.
  TRADD indirectly activates CASP3.
  CASP3 activates STK4/STK3, PAK1/PAK2 and MAP3K1.
  TRAF2 activates MAP4K2, MAP3K5, MAP3K1 and TAB1.
  TAB1 activates MAP3K7.
  MAP3K7 phosphorylates MAP3K14, CHUK/IKBKB/IKBKG, MAP2K3, MAP2K6 and NLK.
  MAP3K5 phosphorylates MAP2K3 and MAP2K6.
  IL1A/IL1B activates IL1R1/IL1RAP.
  IL1R1/IL1RAP activates MYD88.
  MYD88 activates IRAK1/IRAK4.
  IRAK1/IRAK4 indirectly activates TRAF6.
  TRAF6 binds TAB1.
  FASLG activates FAS.
  FAS activates DAXX.
  DAXX activates MAP3K5.
  TGFB1/TGFB2/TGFB3 activates TGFBR2/TGFBR1.
  TGFBR2/TGFBR1 activates DAXX.
  Lipopolysaccharide activates CD14.
  CD14 acts indirectly on TAB1.
  MAP3K12/MAP3K13 phosphorylates MAP2K7.
  MAP3K20 phosphorylates MAP2K7.
  MAP3K6 phosphorylates MAP2K3 and MAP2K6.
  AKT2/AKT3/AKT1 inhibits MAP3K5 and MAP2K4 by phosphorylation.
  PTPRR group inhibits MAPK10/MAPK9/MAPK8 and MAPK11 group by dephosphorylation.
  GADD45G/GADD45A/GADD45B activates MAP3K4.
  MAP3K4 activates MAP2K3 and MAP2K6 by phosphorylation.
  TAB2 binds TRAF6.
  TAB2 activates MAP3K7.
  ECSIT binds TRAF6.
  TAOK3/TAOK1/TAOK2 activates MAP2K3 and MAP2K6 by phosphorylation.
  PPM1B inhibits MAP3K7 by dephosphorylation.
  PPP5C inhibits MAP3K5 by dephosphorylation.
  MAP2K5 phosphorylates MAPK7.
  MAPK7 phosphorylates NR4A1.

[Genes]
  CDC25B (126929115): M-phase inducer phosphatase 2 isoform X1 [K05866; EC 3.1.3.48]
  MAPK8IP2 (126929428): C-Jun-amino-terminal kinase-interacting protein 2 isoform X1 [K04435]
  MAPK11 (126929437): p38 MAP kinase [K04441; EC 2.7.11.24]
  MAPK12 (126929447): p38 MAP kinase [K04441; EC 2.7.11.24]
  CSF1 (126929640): macrophage colony-stimulating factor 1 [K05453]
  MAPK1 (126929669): mitogen-activated protein kinase 1 [K04371; EC 2.7.11.24]
  CRKL (126929691): C-crk adapter molecule crk [K04438]
  KITLG (126929998): kit ligand isoform X1 [K05461]
  PTPRR (126930003): receptor-type tyrosine-protein phosphatase R isoform X1 [K04458; EC 3.1.3.48]
  CACNB3 (126930167): voltage-dependent calcium channel beta-3 [K04864]
  RAP1A (126930173): Ras-related protein Rap-1A [K04353]
  CACNA1C (126930225): voltage-dependent calcium channel L type alpha-1C [K04850]
  CACNA2D4 (126930228): voltage-dependent calcium channel alpha-2/delta-4 [K04861]
  DDIT3 (126930406): DNA damage-inducible transcript 3 [K04452]
  TNFRSF1A (126930443): tumor necrosis factor receptor superfamily member 1A isoform X1 [K03158]
  NTF3 (126930453): neurotrophin-3 isoform X1 [K04356]
  TAOK3 (126930607): thousand and one amino acid protein kinase [K04429; EC 2.7.11.1]
  DUSP16 (126930740): dual specificity protein phosphatase 16 [K04459; EC 3.1.3.16, 3.1.3.48]
  NRAS (126930824): GTPase NRas [K07828]
  NGF (126930848): beta-nerve growth factor [K02582]
  DUSP6 (126930951): dual specificity protein phosphatase 6 isoform X1 [K21946; EC 3.1.3.16, 3.1.3.48]
  RAP1B (126930986): Ras-related protein Rap-1B [K07836]
  NR4A1 (126931034): nuclear receptor subfamily 4 group A member 1 [K04465]
  MAP3K12 (126931102): mitogen-activated protein kinase kinase kinase 12 [K04423; EC 2.7.11.25]
  ERBB3 (126931198): receptor tyrosine-protein kinase erbB-3 [K05084; EC 2.7.10.1]
  IRAK4 (126931312): interleukin-1 receptor-associated kinase 4 [K04733; EC 2.7.11.1]
  MAPKAPK5 (126931474): mitogen-activated protein kinase-activated protein kinase 5 [K04442; EC 2.7.11.1]
  KRAS (126931572): GTPase KRas [K07827]
  FGF23 (126931744): fibroblast growth factor 23 [K22428]
  FGF6 (126931752): fibroblast growth factor 6 [K04358]
  IGF1 (126931779): insulin-like growth factor I isoform X1 [K05459]
  MAP3K20 (126932482): sterile alpha motif and leucine zipper containing kinase AZK [K04424; EC 2.7.11.25]
  ERBB4 (126932508): receptor tyrosine-protein kinase erbB-4 [K05085; EC 2.7.10.1]
  ATF2 (126932678): cyclic AMP-dependent transcription factor ATF-2 [K04450]
  CACNB4 (126933022): voltage-dependent calcium channel beta-4 [K04865]
  MAP3K2 (126933061): mitogen-activated protein kinase kinase kinase 2 [K04420; EC 2.7.11.25]
  IL1A (126933365): interleukin-1 alpha isoform X1 [K04383]
  IL1B (126933366): interleukin-1 beta [K04519]
  SOS1 (126933534): son of sevenless [K03099]
  MAP4K3 (126933540): mitogen-activated protein kinase kinase kinase kinase 3 [K04406; EC 2.7.11.1]
  PPP3R1 (126934067): calcineurin subunit B type 1 isoform X1 [K06268]
  TGFA (126934085): protransforming growth factor alpha isoform X1 [K08774]
  PPM1B (126934137): protein phosphatase 1B isoform X1 [K04461; EC 3.1.3.16]
  IL1R1 (126934234): interleukin-1 receptor type 1 [K04386]
  RASGRP3 (126934266): RAS guanyl-releasing protein 3 [K12362]
  MAP4K4 (126934270): mitogen-activated protein kinase kinase kinase kinase 4 [K04407; EC 2.7.11.1]
  DUSP2 (126934316): dual specificity protein phosphatase 2 [K04459; EC 3.1.3.16, 3.1.3.48]
  EFNA4 (126934418): ephrin-A4 isoform X1 [K05462]
  EFNA3 (126934582): ephrin-A3 isoform X1 [K05462]
  PTPN5 (126934652): tyrosine-protein phosphatase non-receptor type 5 [K18018; EC 3.1.3.48]
  EFNA1 (126934657): ephrin-A1 [K05462]
  BDNF (126934686): brain-derived neurotrophic factor isoform X1 [K04355]
  126934689: ETS domain-containing protein Elk-1 [K04375]
  HSPA8 (126934789): heat shock cognate 71 kDa protein [K03283]
  ARRB1 (126935084): beta-arrestin-1 isoform X1 [K04439]
  MAP3K11 (126935336): mitogen-activated protein kinase kinase kinase 11 [K04419; EC 2.7.11.25]
  RELA (126935358): transcription factor p65 [K04735]
  MAP4K2 (126935558): mitogen-activated protein kinase kinase kinase kinase 2 [K04414; EC 2.7.11.1]
  RASGRP2 (126935564): RAS guanyl-releasing protein 2 [K12361]
  RPS6KA4 (126935565): ribosomal protein S6 kinase alpha-4 [K16510; EC 2.7.11.1]
  VEGFB (126935608): vascular endothelial growth factor B isoform X1 [K16858]
  PAK1 (126935687): serine/threonine-protein kinase PAK 1 isoform X1 [K04409; EC 2.7.11.1]
  MAPK8IP1 (126935744): C-Jun-amino-terminal kinase-interacting protein 1 isoform X1 [K04434]
  DUSP8 (126935830): dual specificity protein phosphatase 8 isoform X1 [K04459; EC 3.1.3.16, 3.1.3.48]
  HRAS (126935869): GTPase HRas isoform X1 [K02833]
  INS (126935873): insulin isoform X1 [K04526]
  IGF2 (126935883): insulin-like growth factor II [K13769]
  FGF3 (126935967): fibroblast growth factor 3 [K04358]
  FGF19 (126935968): fibroblast growth factor 19 [K22603]
  FGF4 (126935973): fibroblast growth factor 4 [K04358]
  PDGFD (126936264): platelet-derived growth factor D isoform X1 [K05450]
  RRAS2 (126936606): Ras-related protein R-Ras2 [K07830]
  TRAF6 (126936615): TNF receptor-associated factor 6 [K03175; EC 2.3.2.27]
  CACNA1B (126936874): voltage-dependent calcium channel N type alpha-1B [K04849]
  TRAF2 (126936973): TNF receptor-associated factor 2 [K03173; EC 2.3.2.27]
  GADD45G (126937334): growth arrest and DNA damage-inducible protein GADD45 gamma [K04402]
  DUSP10 (126937614): dual specificity protein phosphatase 10 [K20216; EC 3.1.3.16, 3.1.3.48]
  NTRK2 (126937627): neurotrophic tyrosine kinase receptor type 2 [K04360; EC 2.7.10.1]
  PRKACG (126937647): cAMP-dependent protein kinase catalytic subunit gamma [K04345; EC 2.7.11.11]
  126937705: Ras-related protein Rap-1B [K07836]
  PPP3R2 (126937786): calcineurin subunit B type 2 [K06268]
  TEK (126937984): angiopoietin-1 receptor isoform X1 [K05121; EC 2.7.10.1]
  TGFBR1 (126938052): TGF-beta receptor type-1 [K04674; EC 2.7.11.30]
  PRKCA (126938340): protein kinase C alpha type isoform X1 [K02677; EC 2.7.11.13]
  CACNG4 (126938360): voltage-dependent calcium channel gamma-4 [K04869]
  CACNG5 (126938362): voltage-dependent calcium channel gamma-5 [K04870]
  CACNG1 (126938366): voltage-dependent calcium channel gamma-1 [K04866]
  ERBB2 (126938415): receptor tyrosine-protein kinase erbB-2 isoform X1 [K05083; EC 2.7.10.1]
  CACNB1 (126938447): voltage-dependent calcium channel beta-1 [K04862]
  DUSP3 (126938655): dual specificity protein phosphatase 3 [K17614; EC 3.1.3.16, 3.1.3.48]
  MAP3K14 (126938709): mitogen-activated protein kinase kinase kinase 14 [K04466; EC 2.7.11.25]
  NLK (126938723): nemo like kinase [K04468; EC 2.7.11.24]
  TAOK1 (126938760): thousand and one amino acid protein kinase [K04429; EC 2.7.11.1]
  CRK (126938875): C-crk adapter molecule crk [K04438]
  MAPT (126938919): microtubule-associated protein tau isoform X1 [K04380]
  NF1 (126938974): neurofibromin 1 [K08052]
  MAPK7 (126939027): mitogen-activated protein kinase 7 [K04464; EC 2.7.11.24]
  PTPN7 (126939031): tyrosine-protein phosphatase non-receptor type 7 isoform X1 [K18019; EC 3.1.3.48]
  MAP2K3 (126939044): mitogen-activated protein kinase kinase 3 [K04432; EC 2.7.12.2]
  ELK4 (126939053): ETS domain-containing protein Elk-4 [K04376]
  RAC3 (126939124): Ras-related C3 botulinum toxin substrate 3 [K07861]
  GRB2 (126939255): growth factor receptor-bound protein 2 [K04364]
  GADD45A (126939469): growth arrest and DNA damage-inducible protein GADD45 alpha [K04402]
  MAP3K3 (126939545): mitogen-activated protein kinase kinase kinase 3 [K04421; EC 2.7.11.25]
  MAP2K4 (126939572): mitogen-activated protein kinase kinase 4 [K04430; EC 2.7.12.2]
  GNG12 (126939573): guanine nucleotide-binding protein G(I)/G(S)/G(O) subunit gamma-12 [K04347]
  CACNA1G (126939595): voltage-dependent calcium channel T type alpha-1G [K04854]
  CACNA1S (126939641): voltage-dependent calcium channel L type alpha-1S [K04857]
  TP53 (126939707): cellular tumor antigen p53 isoform X1 [K04451]
  ARRB2 (126939720): beta-arrestin-2 [K04439]
  MAP2K6 (126939854): mitogen-activated protein kinase kinase 6 [K04433; EC 2.7.12.2]
  NGFR (126939872): tumor necrosis factor receptor superfamily member 16 [K02583]
  CACNA1E (126940288): voltage-dependent calcium channel R type alpha-1E [K04852]
  FGF9 (126940532): fibroblast growth factor 9 [K04358]
  FLT1 (126940714): FMS-like tyrosine kinase 1 [K05096; EC 2.7.10.1]
  FLT3 (126940719): receptor-type tyrosine-protein kinase FLT3 isoform X1 [K05092; EC 2.7.10.1]
  FASLG (126941397): tumor necrosis factor ligand superfamily member 6 [K04389]
  NFATC1 (126941512): nuclear factor of activated T-cells, cytoplasmic 1 [K04446]
  CACNG8 (126941688): voltage-dependent calcium channel gamma-8 [K04873]
  TGFB1 (126941768): transforming growth factor beta-1 proprotein isoform X1 [K13375]
  MAP3K10 (126941969): mitogen-activated protein kinase kinase kinase 10 [K04418; EC 2.7.11.25]
  MAP4K1 (126941973): mitogen-activated protein kinase kinase kinase kinase 1 [K04408; EC 2.7.11.1]
  AKT2 (126942032): RAC serine/threonine-protein kinase [K04456; EC 2.7.11.1]
  RASGRP4 (126942141): RAS guanyl-releasing protein 4 [K12363]
  JUND (126942299): transcription factor jun-D [K04449]
  MAP3K21 (126942330): mitogen-activated protein kinase kinase kinase MLK4 [K17534; EC 2.7.11.25]
  PRKACA (126942437): cAMP-dependent protein kinase catalytic subunit alpha isoform X1 [K04345; EC 2.7.11.11]
  CACNA1A (126942455): voltage-dependent calcium channel P/Q type alpha-1A [K04344]
  INSR (126942469): insulin receptor isoform X1 [K04527; EC 2.7.10.1]
  MKNK2 (126942612): MAP kinase interacting serine/threonine kinase [K04372; EC 2.7.11.1]
  MAP2K7 (126942652): mitogen-activated protein kinase kinase 7 [K04431; EC 2.7.12.2]
  ECSIT (126942654): evolutionarily conserved signaling intermediate in Toll pathway, mitochondrial isoform X1 [K04405]
  MAP2K2 (126942673): mitogen-activated protein kinase kinase 2 [K04369; EC 2.7.12.2]
  PSPN (126942793): persephin [K25416]
  EFNA2 (126942796): ephrin-A2 [K05462]
  NRTN (126942809): neurturin [K25414]
  GADD45B (126942832): growth arrest and DNA damage-inducible protein GADD45 beta [K04402]
  GNG14 (126942836): guanine nucleotide-binding protein G(I)/G(S)/G(O) subunit gamma-12 [K04347]
  FGF22 (126942993): fibroblast growth factor 22 [K04358]
  AKT3 (126943096): RAC serine/threonine-protein kinase [K04456; EC 2.7.11.1]
  FLT3LG (126943138): fms-related tyrosine kinase 3 ligand isoform X1 [K05454]
  RRAS (126943140): Ras-related protein R-Ras [K07829]
  126943192: LOW QUALITY PROTEIN: heat shock cognate 71 kDa protein-like [K03283]
  PRKCG (126943319): classical protein kinase C gamma type [K19663; EC 2.7.11.13]
  CACNG7 (126943336): voltage-dependent calcium channel gamma-7 [K04872]
  CACNG6 (126943339): voltage-dependent calcium channel gamma-6 [K04871]
  PLA2G4C (126943448): cytosolic phospholipase A2 [K16342; EC 3.1.1.4]
  PPP5C (126943456): serine\/threonine-protein phosphatase 5 [K04460; EC 3.1.3.16]
  RELB (126943527): transcription factor RelB [K09253]
  NTF4 (126943596): neurotrophin-4 [K12457]
  FGF21 (126943598): fibroblast growth factor 21 [K22429]
  NFATC3 (126944052): nuclear factor of activated T-cells, cytoplasmic 3 [K17333]
  PRKCB (126944386): classical protein kinase C beta type [K19662; EC 2.7.11.13]
  CACNG3 (126944396): voltage-dependent calcium channel gamma-3 [K04868]
  126944416: ETS domain-containing protein Elk-1 [K04375]
  TAOK2 (126944424): thousand and one amino acid protein kinase [K04429; EC 2.7.11.1]
  MAPK3 (126944456): mitogen-activated protein kinase 3 isoform X1 [K04371; EC 2.7.11.24]
  MAPK8IP3 (126944581): mitogen-activated protein kinase 8 interacting protein 3 [K04436]
  CACNA1H (126944816): voltage-dependent calcium channel T type alpha-1H [K04855]
  TRADD (126945020): tumor necrosis factor receptor type 1-associated DEATH domain protein [K03171]
  RPS6KA3 (126945242): ribosomal protein S6 kinase alpha-1/2/3/6 [K04373; EC 2.7.11.1]
  DUSP9 (126945419): dual specificity protein phosphatase 9 [K18498; EC 3.1.3.16, 3.1.3.48]
  FLNA (126945450): filamin-A isoform X1 [K04437]
  IRAK1 (126945458): interleukin-1 receptor-associated kinase 1 [K04730; EC 2.7.11.1]
  IKBKG (126945470): inhibitor of nuclear factor kappa-B kinase subunit gamma [K07210]
  CACNA1F (126945535): voltage-dependent calcium channel L type alpha-1F [K04853]
  ARAF (126945567): A-Raf proto-oncogene serine/threonine-protein kinase [K08845; EC 2.7.11.1]
  ELK1 (126945587): ETS domain-containing protein Elk-1 [K04375]
  RPS6KA6 (126946218): ribosomal protein S6 kinase alpha-1/2/3/6 [K04373; EC 2.7.11.1]
  FGF16 (126946335): fibroblast growth factor 16 [K04358]
  TGFBR2 (126946646): TGF-beta receptor type-2 [K04388; EC 2.7.11.30]
  VEGFD (126946911): vascular endothelial growth factor D isoform X1 [K05449]
  RASA2 (126947414): Ras GTPase-activating protein 2 [K08053]
  PAK2 (126947966): p21-activated kinase 2 [K04410; EC 2.7.11.1]
  IL1RAP (126948023): interleukin 1 receptor accessory protein [K04723]
  NTRK1 (126948042): neurotrophic tyrosine kinase receptor type 1 [K03176; EC 2.7.10.1]
  MRAS (126948197): Ras-related protein M-Ras [K07831]
  MECOM (126948321): histone-lysine N-methyltransferase MECOM isoform X1 [K04462; EC 2.1.1.367]
  MAP3K13 (126948442): mitogen-activated protein kinase kinase kinase 13 [K04422; EC 2.7.11.25]
  MYD88 (126948486): myeloid differentiation primary response protein MyD88 [K04729]
  TGFB2 (126948495): transforming growth factor beta-2 proprotein isoform X1 [K13376]
  CACNA2D2 (126948632): voltage-dependent calcium channel alpha-2/delta-2 [K04859]
  DUSP7 (126948690): dual specificity protein phosphatase 7 [K04459; EC 3.1.3.16, 3.1.3.48]
  MAPKAPK3 (126948703): mitogen-activated protein kinase-activated protein kinase 3 [K04444; EC 2.7.11.1]
  CACNA1D (126948779): voltage-dependent calcium channel L type alpha-1D [K04851]
  CACNA2D3 (126948780): voltage-dependent calcium channel alpha-2/delta-3 [K04860]
  RAF1 (126949054): RAF proto-oncogene serine/threonine-protein kinase [K04366; EC 2.7.11.1]
  MAPKAPK2 (126949445): mitogen-activated protein kinase-activated protein kinase 2 [K04443; EC 2.7.11.1]
  BRAF (126949633): B-Raf proto-oncogene serine/threonine-protein kinase [K04365; EC 2.7.11.1]
  CACNA2D1 (126949899): voltage-dependent calcium channel alpha-2/delta-1 [K04858]
  HGF (126949900): hepatocyte growth factor isoform X1 [K05460]
  PLA2G4A (126950100): cytosolic phospholipase A2 [K16342; EC 3.1.1.4]
  EGFR (126950202): epidermal growth factor receptor [K04361; EC 2.7.10.1]
  HSPB1 (126950413): heat shock protein beta-1 [K04455]
  RAC1 (126950508): ras-related C3 botulinum toxin substrate 1 isoform X1 [K04392]
  PDGFA (126950578): platelet-derived growth factor subunit A isoform X1 [K04359]
  MET (126951204): proto-oncogene tyrosine-protein kinase Met [K05099; EC 2.7.10.1]
  GNA12 (126951492): guanine nucleotide-binding protein subunit alpha-12 [K04346]
  MAP3K4 (126952364): mitogen-activated protein kinase kinase kinase 4 [K04428; EC 2.7.11.25]
  SRF (126952400): serum response factor [K04378]
  VEGFA (126952424): vascular endothelial growth factor A isoform X1 [K05448]
  TAB2 (126952491): TAK1-binding protein 2 [K04404]
  DAXX (126952729): death-associated protein 6 [K02308]
  MAPK13 (126952773): p38 MAP kinase [K04441; EC 2.7.11.24]
  MAPK14 (126952775): p38 MAP kinase [K04441; EC 2.7.11.24]
  MAP3K5 (126952847): mitogen-activated protein kinase kinase kinase 5 [K04426; EC 2.7.11.25]
  MAP3K7 (126952936): mitogen-activated protein kinase kinase kinase 7 [K04427; EC 2.7.11.25]
  TNF (126953141): tumor necrosis factor isoform X1 [K03156]
  HSPA1B (126953203): heat shock 70 kDa protein 1B [K03283]
  126953204: LOW QUALITY PROTEIN: heat shock 70 kDa protein 1A-like [K03283]
  HSPA1L (126953205): heat shock 70 kDa protein 1-like [K03283]
  126953277: cell division control protein 42 homolog [K04393]
  126953300: LOW QUALITY PROTEIN: microtubule-associated protein tau-like [K04380]
  RPS6KA2 (126953765): ribosomal protein S6 kinase alpha-1/2/3/6 [K04373; EC 2.7.11.1]
  PDGFC (126954312): platelet-derived growth factor C [K05450]
  126954326: ras-related C3 botulinum toxin substrate 1-like [K04392]
  CASP3 (126954341): caspase-3 [K02187; EC 3.4.22.56]
  MAPK10 (126954697): mitogen-activated protein kinase 8/9/10 (c-Jun N-terminal kinase) [K04440; EC 2.7.11.24]
  KDR (126954733): vascular endothelial growth factor receptor 2 [K05098; EC 2.7.10.1]
  PDGFRA (126954734): platelet-derived growth factor receptor alpha [K04363; EC 2.7.10.1]
  KIT (126954735): mast\/stem cell growth factor receptor Kit isoform X1 [K05091; EC 2.7.10.1]
  RAPGEF2 (126954894): Rap guanine nucleotide exchange factor 2 [K08018]
  AREG (126954907): amphiregulin [K09782]
  EREG (126954920): proepiregulin [K09784]
  EGF (126954925): pro-epidermal growth factor isoform X1 [K04357]
  FGF2 (126954986): fibroblast growth factor 2 [K18497]
  PPP3CA (126954988): protein phosphatase 3 catalytic subunit alpha isoform X1 [K04348; EC 3.1.3.16]
  LAMTOR3 (126955217): ragulator complex protein LAMTOR3 [K04370]
  NFKB1 (126955390): nuclear factor NF-kappa-B p105 subunit [K02580]
  FGFR3 (126955560): fibroblast growth factor receptor 3 isoform X1 [K05094; EC 2.7.10.1]
  VEGFC (126955710): vascular endothelial growth factor C isoform X1 [K05449]
  STMN1 (126955982): stathmin isoform X1 [K04381]
  GDNF (126956073): glial cell line-derived neurotrophic factor isoform X1 [K05452]
  CDC42 (126956242): cell division control protein 42 homolog isoform X1 [K04393]
  FLT4 (126956306): FMS-like tyrosine kinase 4 [K05097; EC 2.7.10.1]
  FGFR4 (126956321): fibroblast growth factor receptor 4 isoform X1 [K05095; EC 2.7.10.1]
  DUSP1 (126956345): dual specificity protein phosphatase 1 [K21278; EC 3.1.3.16, 3.1.3.48]
  PDGFRB (126956582): platelet-derived growth factor receptor beta [K05089; EC 2.7.10.1]
  CSF1R (126956584): macrophage colony-stimulating factor 1 receptor [K05090; EC 2.7.10.1]
  EPHA2 (126956768): Eph receptor A2 [K05103; EC 2.7.10.1]
  MAPK9 (126956917): mitogen-activated protein kinase 8/9/10 (c-Jun N-terminal kinase) [K04440; EC 2.7.11.24]
  FGF18 (126956981): fibroblast growth factor 18 [K04358]
  EFNA5 (126957121): ephrin-A5 isoform X1 [K05462]
  MAP3K1 (126957142): mitogen-activated protein kinase kinase kinase 1 [K04416; EC 2.7.11.25]
  FGF10 (126957199): fibroblast growth factor 10 [K04358]
  RPS6KA1 (126957229): ribosomal protein S6 kinase alpha-1/2/3/6 [K04373; EC 2.7.11.1]
  FGF1 (126957258): LOW QUALITY PROTEIN: fibroblast growth factor 1 [K18496]
  CD14 (126957322): monocyte differentiation antigen CD14 [K04391]
  RASA1 (126957382): Ras GTPase-activating protein 1 [K04352]
  MEF2C (126957487): MADS-box transcription enhancer factor 2C [K04454]
  RASGRF2 (126957570): Ras-specific guanine nucleotide-releasing factor 2 [K12326]
  MAP2K1 (126957976): mitogen-activated protein kinase kinase 1 [K04368; EC 2.7.12.2]
  MAP2K5 (126958153): mitogen-activated protein kinase kinase 5 [K04463; EC 2.7.12.2]
  MAP3K6 (126958463): mitogen-activated protein kinase kinase kinase 6 [K04425; EC 2.7.11.25]
  SOS2 (126958499): son of sevenless [K03099]
  FGF7 (126958707): fibroblast growth factor 7 [K04358]
  MAP3K9 (126958762): mitogen-activated protein kinase kinase kinase 9 [K04417; EC 2.7.11.25]
  PPM1A (126958978): protein phosphatase 1A isoform X1 [K04457; EC 3.1.3.16]
  PLA2G4D (126959281): cytosolic phospholipase A2 [K16342; EC 3.1.1.4]
  IGF1R (126959327): insulin-like growth factor 1 receptor isoform X1 [K05087; EC 2.7.10.1]
  AKT1 (126959416): RAC serine/threonine-protein kinase [K04456; EC 2.7.11.1]
  TGFB3 (126959539): transforming growth factor beta-3 proprotein [K13377]
  FOS (126959543): protein c-Fos [K04379]
  PGF (126959573): placenta growth factor isoform X1 [K16859]
  RPS6KA5 (126959645): ribosomal protein S6 kinase alpha-5 [K04445; EC 2.7.11.1]
  MAX (126959765): protein max isoform X1 [K04453]
  PLA2G4F (126959808): cytosolic phospholipase A2 [K16342; EC 3.1.1.4]
  PLA2G4E (126959810): cytosolic phospholipase A2 [K16342; EC 3.1.1.4]
  PLA2G4B (126959812): cytosolic phospholipase A2 [K16342; EC 3.1.1.4]
  RASGRF1 (126960038): Ras-specific guanine nucleotide-releasing factor 1 [K04349]
  RASGRP1 (126960104): RAS guanyl-releasing protein 1 [K04350]
  MYC (126960612): Myc proto-oncogene protein [K04377]
  IKBKB (126960750): inhibitor of nuclear factor kappa-B kinase subunit beta [K07209; EC 2.7.11.10]
  ARTN (126960840): artemin isoform X1 [K25415]
  FGF20 (126960920): fibroblast growth factor 20 [K04358]
  ANGPT2 (126961064): angiopoietin-2 isoform X1 [K05466]
  STK3 (126961142): serine/threonine kinase 3 [K04412]
  FGFR1 (126961189): fibroblast growth factor receptor 1 isoform X1 [K04362; EC 2.7.10.1]
  PPP3CC (126961264): serine\/threonine-protein phosphatase 2B catalytic subunit gamma isoform isoform X1 [K04348; EC 3.1.3.16]
  FGF17 (126961295): fibroblast growth factor 17 isoform X1 [K04358]
  MKNK1 (126961446): MAP kinase interacting serine/threonine kinase [K04372; EC 2.7.11.1]
  ANGPT1 (126961624): angiopoietin-1 isoform X1 [K05465]
  DUSP4 (126961784): dual specificity protein phosphatase 4 [K04459; EC 3.1.3.16, 3.1.3.48]
  RET (126962192): proto-oncogene tyrosine-protein kinase Ret [K05126; EC 2.7.10.1]
  PPP3CB (126962430): serine\/threonine-protein phosphatase 2B catalytic subunit beta isoform isoform X1 [K04348; EC 3.1.3.16]
  FGFR2 (126962662): fibroblast growth factor receptor 2 isoform X1 [K05093; EC 2.7.10.1]
  FGF8 (126962737): fibroblast growth factor 8 isoform X1 [K04358]
  NFKB2 (126962742): nuclear factor of kappa light polypeptide gene enhancer in B-cells 2 [K04469]
  DUSP5 (126962789): dual specificity protein phosphatase 5 isoform X1 [K04459; EC 3.1.3.16, 3.1.3.48]
  JUN (126962798): transcription factor AP-1 [K04448]
  CACNB2 (126962937): voltage-dependent calcium channel beta-2 [K04863]
  CHUK (126963067): inhibitor of nuclear factor kappa-B kinase subunit alpha [K04467; EC 2.7.11.10]
  MAPK8 (126963142): mitogen-activated protein kinase 8/9/10 (c-Jun N-terminal kinase) [K04440; EC 2.7.11.24]
  FAS (126963192): tumor necrosis factor receptor superfamily member 6 isoform X1 [K04390]
  MAP3K8 (126963358): mitogen-activated protein kinase kinase kinase 8 [K04415; EC 2.7.11.25]
  PRKACB (126963591): cAMP-dependent protein kinase catalytic subunit beta isoform X1 [K04345; EC 2.7.11.11]
  CACNA1I (126963681): voltage-dependent calcium channel T type alpha-1I [K04856]
  TAB1 (126963720): TAK1-binding protein 1 [K04403]
  ATF4 (126963745): cyclic AMP-dependent transcription factor ATF-4 [K04374]
  CACNG2 (126963748): voltage-dependent calcium channel gamma-2 [K04867]
  PDGFB (126963759): platelet-derived growth factor subunit B [K17386]
  RAC2 (126963767): Ras-related C3 botulinum toxin substrate 2 [K07860]
  STK4 (126963827): serine/threonine kinase 4 [K04411]
  ANGPT4 (126964222): angiopoietin-4 isoform X1 [K05467]

[Compounds on the reference map, across all species]
Calcium cation; Diacylglycerol; Lipopolysaccharide; 3',5'-Cyclic AMP; D-myo-Inositol 1,4,5-trisphosphate

[Diseases]
  Short-rib thoracic dysplasia (H02157)

[Related pathways]
  Phosphatidylinositol signaling system; Cell cycle; p53 signaling pathway; Apoptosis; Wnt signaling pathway; TNF signaling pathway
